Organism: Zea mays
Source: MapMan bin assignment (PLAZA 5.0)

Genes assigned to this bin (2):
- LOC100280826 (RING zinc finger protein-like)
- LOC103641943 (E3 ubiquitin-protein ligase RHA1B)

MapMan bin: Protein homeostasis > ubiquitin-proteasome system > ubiquitin-fold protein conjugation > ubiquitin conjugation (ubiquitylation) > ubiquitin-ligase E3 activities > RING-domain E3 ligase activities > RING-H2-class ligase activities > ubiquitin protein ligase (BRH)
Identifier: 19.2.2.1.4.3.3.8
Parent bin: Protein homeostasis > ubiquitin-proteasome system > ubiquitin-fold protein conjugation > ubiquitin conjugation (ubiquitylation) > ubiquitin-ligase E3 activities > RING-domain E3 ligase activities > RING-H2-class ligase activities
